Glycerol degradation via glycerol kinase pathway in Corynebacterium maris DSM 45190

Class: Polyol metabolism. Proteins placed by automatic annotation (unreviewed entries).

Sub-pathway: sn-glycerol 3-phosphate from glycerol
Step 1 of 1: glycerol kinase (EC 2.7.1.30). Genes: glpK (B841_12025, S5SXL1)
  glycerol + ATP = sn-glycerol 3-phosphate + ADP + H(+) [RHEA:21644]
